Organism: Durio zibethinus
Source: MapMan bin assignment (PLAZA 5.0)

Genes assigned to this bin (5):
Duzib248G0685, Duzib268G1680, Duzib150G1215, Duzib251G0035, Duzib168G0426

MapMan bin: RNA processing > messenger ribonucleoparticle (mRNP) export > TREX/THO mRNP trafficking complex > regulatory mRNA export factor (ZC11A)
Identifier: 16.10.1.6
Parent bin: RNA processing > messenger ribonucleoparticle (mRNP) export > TREX/THO mRNP trafficking complex
